AGORA2 Sarcina ventriculi ERR1022374: Exchange/demand reaction
Organism: Sarcina ventriculi ERR1022374
121 reactions and 106 genes.

reaction | equation | compartment | EC | gene rule | PMID
DM_atp_c_: Demand for ATP, Cytosolic | ATP + H2O => ADP + H+ + phosphate | cytosol | - | - | -
dreplication: DNA replication | => DNA replication | cytosol | - | (ERR1022374.contigs.RAST.CDS.2168 or ERR1022374.contigs.RAST.CDS.2169) and (ERR1022374.contigs.RAST.CDS.217 or ERR1022374.contigs.RAST.CDS.1641) and ERR1022374.contigs.RAST.CDS.194 and ERR1022374.contigs.RAST.CDS.335 and ERR1022374.contigs.RAST.CDS.1858 and ERR1022374.contigs.RAST.CDS.199 and unknown gene and ERR1022374.contigs.RAST.CDS.1830 and ERR1022374.contigs.RAST.CDS.1784 and unknown gene and ERR1022374.contigs.RAST.CDS.1529 and ERR1022374.contigs.RAST.CDS.1551 and ERR1022374.contigs.RAST.CDS.241 and ERR1022374.contigs.RAST.CDS.200 and ERR1022374.contigs.RAST.CDS.486 and ERR1022374.contigs.RAST.CDS.1530 and ERR1022374.contigs.RAST.CDS.242 and ERR1022374.contigs.RAST.CDS.1660 and ERR1022374.contigs.RAST.CDS.561 and ERR1022374.contigs.RAST.CDS.195 and ERR1022374.contigs.RAST.CDS.1872 and ERR1022374.contigs.RAST.CDS.1783 and ERR1022374.contigs.RAST.CDS.1580 | -
pbiosynthesis: Protein biosynthesis | => Protein biosynthesis | cytosol | - | ERR1022374.contigs.RAST.CDS.413 and ERR1022374.contigs.RAST.CDS.1486 and unknown gene and ERR1022374.contigs.RAST.CDS.218 and ERR1022374.contigs.RAST.CDS.1623 and ERR1022374.contigs.RAST.CDS.423 and ERR1022374.contigs.RAST.CDS.424 and ERR1022374.contigs.RAST.CDS.419 and ERR1022374.contigs.RAST.CDS.414 and ERR1022374.contigs.RAST.CDS.1552 and ERR1022374.contigs.RAST.CDS.554 and ERR1022374.contigs.RAST.CDS.1123 and ERR1022374.contigs.RAST.CDS.409 and ERR1022374.contigs.RAST.CDS.1863 and ERR1022374.contigs.RAST.CDS.1911 and unknown gene and ERR1022374.contigs.RAST.CDS.417 and ERR1022374.contigs.RAST.CDS.578 and ERR1022374.contigs.RAST.CDS.348 and ERR1022374.contigs.RAST.CDS.106 and (ERR1022374.contigs.RAST.CDS.397 or ERR1022374.contigs.RAST.CDS.384) and unknown gene and ERR1022374.contigs.RAST.CDS.425 and (ERR1022374.contigs.RAST.CDS.2139 or ERR1022374.contigs.RAST.CDS.1654) and ERR1022374.contigs.RAST.CDS.426 and ERR1022374.contigs.RAST.CDS.418 and ERR1022374.contigs.RAST.CDS.547 and ERR1022374.contigs.RAST.CDS.1566 and (ERR1022374.contigs.RAST.CDS.1655 or ERR1022374.contigs.RAST.CDS.2140) and ERR1022374.contigs.RAST.CDS.1893 and ERR1022374.contigs.RAST.CDS.105 and ERR1022374.contigs.RAST.CDS.406 and ERR1022374.contigs.RAST.CDS.411 and ERR1022374.contigs.RAST.CDS.1916 and ERR1022374.contigs.RAST.CDS.422 and ERR1022374.contigs.RAST.CDS.395 and ERR1022374.contigs.RAST.CDS.389 and ERR1022374.contigs.RAST.CDS.1116 and ERR1022374.contigs.RAST.CDS.1866 and ERR1022374.contigs.RAST.CDS.1685 and ERR1022374.contigs.RAST.CDS.420 and ERR1022374.contigs.RAST.CDS.221 and ERR1022374.contigs.RAST.CDS.407 and ERR1022374.contigs.RAST.CDS.421 and ERR1022374.contigs.RAST.CDS.399 and ERR1022374.contigs.RAST.CDS.1624 and ERR1022374.contigs.RAST.CDS.433 and ERR1022374.contigs.RAST.CDS.201 and ERR1022374.contigs.RAST.CDS.1853 and ERR1022374.contigs.RAST.CDS.110 and ERR1022374.contigs.RAST.CDS.400 and ERR1022374.contigs.RAST.CDS.1636 and ERR1022374.contigs.RAST.CDS.1841 and ERR1022374.contigs.RAST.CDS.100 and ERR1022374.contigs.RAST.CDS.412 and ERR1022374.contigs.RAST.CDS.104 and ERR1022374.contigs.RAST.CDS.398 and ERR1022374.contigs.RAST.CDS.358 and ERR1022374.contigs.RAST.CDS.390 and ERR1022374.contigs.RAST.CDS.101 and ERR1022374.contigs.RAST.CDS.1832 and ERR1022374.contigs.RAST.CDS.416 and ERR1022374.contigs.RAST.CDS.1684 and ERR1022374.contigs.RAST.CDS.1796 and ERR1022374.contigs.RAST.CDS.593 and ERR1022374.contigs.RAST.CDS.408 and ERR1022374.contigs.RAST.CDS.1154 and ERR1022374.contigs.RAST.CDS.216 and ERR1022374.contigs.RAST.CDS.415 and unknown gene and ERR1022374.contigs.RAST.CDS.1488 and unknown gene and ERR1022374.contigs.RAST.CDS.410 and unknown gene and ERR1022374.contigs.RAST.CDS.1874 and ERR1022374.contigs.RAST.CDS.520 and ERR1022374.contigs.RAST.CDS.323 | -
rtranscription: RNA transcription | => RNA transcription | cytosol | - | ERR1022374.contigs.RAST.CDS.396 and ERR1022374.contigs.RAST.CDS.1581 and ERR1022374.contigs.RAST.CDS.1885 and unknown genes and ERR1022374.contigs.RAST.CDS.103 and ERR1022374.contigs.RAST.CDS.1865 and ERR1022374.contigs.RAST.CDS.442 and ERR1022374.contigs.RAST.CDS.102 and unknown gene and ERR1022374.contigs.RAST.CDS.202 and ERR1022374.contigs.RAST.CDS.1856 | -
Boundary reactions, cytosol, leaves the system: 4-Hydroxy-benzyl alcohol; 5-deoxyribose; Hydroquinone; Biotin.
Boundary reactions, cytosol, both ways: 4,5-dihydroxy-2,3-pentanedione; Produced biomass; Peptidoglycan polymer (n-1 subunits).
Boundary reactions, extracellular space, both ways: 1,5-Diaminopentane; meso-2,6-Diaminoheptanedioate; 2-Dehydro-3-deoxy-D-gluconate; 4-Aminobutanoate; Acetate; Acetaldehyde; N-acetyl-D-glucosamine; D-alanine; L-alanine; L-alanyl-L-aspartate; L-alanyl-L-glutamine; L-alanyl-L-glutamate; L-alanylglycine; L-alanyl-L-histidine; L-alanyl-L-leucine; L-alanyl-L-threonine; L-arabinose; Arbutin; L-arginine; arsenite; arsenate; Biotin; calcium(2+); Cadmium; cellobiose; L-cysteinylglycine; Chloride; Carbon dioxide; Co2+; chromate; Cu2+; Ethanol; Fe2+; Fe3+; Folate; Formate; D-Fructose; Fumarate; D-Galactose; galactitol; D-Glucosamine; glycolaldehyde; D-glucose; L-glutamate; Glycyl-L-asparagine; Glycyl-L-aspartate; Glycerol; Gly-Cys; Glycyl-L-glutamine; Glycyl-L-glutamate; Glycylleucine; Glycyl-L-methionine; Glycylphenylalanine; Glycylproline; Glycyl-L-tyrosine; proton; Hydrogen; Water; Hg2+; L-histidine; Hypoxanthine; L-isoleucine; potassium; Lactose; L-leucine; L-lysine; Maltose; Maltohexaose; maltotriose; D-Mannose; mannotriose (beta-1,4); Melibiose; L-methionine; L-methionyl-L-alanine; magnesium; Mn2+; D-Mannitol; Menaquinone 7; Sodium; Nicotinate; Ammonium; nickel; Nitrite; Nitrate; O2; Ornithine; Lead; L-phenylalanine; Protoheme; hydrogenphosphate; (R)-Pantothenate; Riboflavin; Salicin; D-glucitol; L-serine; Siroheme; sulfate; Spermidine; Stachyose; Succinate; Sucrose; Thiamin; Thymidine; Trehalose; L-tryptophan; L-tyrosine; Urea; L-valine; Xanthine; Zinc.